Cell cycle organisation > mitosis and meiosis > sister chromatid separation > spindle assembly checkpoint machinery > checkpoint protein (MAD2)
Zea mays, MapMan bin assignment (PLAZA 5.0)

Identifier: 13.3.4.5.4
Parent bin: Cell cycle organisation > mitosis and meiosis > sister chromatid separation > spindle assembly checkpoint machinery

Genes assigned to this bin (2):
- LOC542621 (cell cycle checkpoint protein MAD2 homolog)
- Zm00001eb079190
